Pathway: Isoquinoline alkaloid biosynthesis - Cajanus cajan (pigeon pea)
KEGG pathway ccaj00950
Organism: Cajanus cajan (pigeon pea) (Eukaryotes > Plants > Eudicots > Pea family)
Projected from a reference pathway through KEGG orthologs, so not all of it need apply to this organism.
Class: Metabolism > Biosynthesis of other secondary metabolites

## Reactions
* Dopamine => 3,4-Dihydroxyphenylacetaldehyde. Dopamine + H2O + Oxygen <=> 3,4-Dihydroxyphenylacetaldehyde + Ammonia + Hydrogen peroxide (R04300, EC 1.4.3.21). Catalysed by primary-amine oxidase: 109791767, 109797299, 109797368, 109797957, 109800880, 109805761, 109807288, AO1 (109807660), 109812868, 109813419.
* L-Tyrosine => 3,4-Dihydroxy-L-phenylalanine. Oxygen + 2 L-Tyrosine <=> 2 3,4-Dihydroxy-L-phenylalanine (R00031, EC 1.10.3.1). Catalysed by polyphenol oxidase: 109789080, 109789084, 109802942, 109804171, 109804271.
* 3,4-Dihydroxy-L-phenylalanine => Dopamine. 3,4-Dihydroxy-L-phenylalanine <=> Dopamine + CO2 (R02080, EC 4.1.1.28). Catalysed by aromatic-L-amino-acid/L-tryptophan decarboxylase: 109788945, 109792523, AAS (109804590).
* L-Tyrosine => 3-(4-Hydroxyphenyl)pyruvate. L-Tyrosine + 2-Oxoglutarate <=> 3-(4-Hydroxyphenyl)pyruvate + L-Glutamate (R00734, EC 2.6.1.1, 2.6.1.5). Catalysed by aspartate aminotransferase, chloroplastic: ASP5 (109815346); tyrosine aminotransferase: 109788742, 109817239; aspartate aminotransferase, cytoplasmic: ASP3 (109800915); aspartate aminotransferase, mitochondrial: ASP1 (109799344), 109814125; bifunctional aspartate aminotransferase and glutamate/aspartate-prephenate aminotransferase: 109800268, AAT (109816378).
* L-Tyrosine => Tyramine. L-Tyrosine <=> Tyramine + CO2 (R00736, EC 4.1.1.28). Catalysed by aromatic-L-amino-acid/L-tryptophan decarboxylase: 109788945, 109792523, AAS.
